A KEGG organism pathway
Organism: Treponema ruminis (Prokaryotes > Bacteria > Spirochaetota > Treponema)
The steps and any description are KEGG's general ones. This genome's genes are matched to them by orthology.

Genes
- DYE50_03140: 16S ribosomal RNA [K01977]
- DYE50_03145: 23S ribosomal RNA [K01980]
- rrf (DYE50_03150): 5S ribosomal RNA [K01985]
- rrf (DYE50_08230): 5S ribosomal RNA [K01985]
- rrf (DYE50_11660): 5S ribosomal RNA [K01985]
- DYE50_09510: S1 RNA-binding domain-containing protein [K02945]
- rpsB (DYE50_05065): 30S ribosomal protein S2 [K02967]
- DYE50_02515: 30S ribosomal protein S3 [K02982]
- DYE50_10165: 30S ribosomal protein S4 [K02986]
- DYE50_02570: 30S ribosomal protein S5 [K02988]
- rpsF (DYE50_04825): 30S ribosomal protein S6 [K02990]
- DYE50_02470: 30S ribosomal protein S7 [K02992]
- DYE50_02555: 30S ribosomal protein S8 [K02994]
- DYE50_02480: 30S ribosomal protein S10 [K02946]
- DYE50_02600: 30S ribosomal protein S11 [K02948]
- DYE50_02465: 30S ribosomal protein S12 [K02950]
- DYE50_02595: 30S ribosomal protein S13 [K02952]
- DYE50_02550: type Z 30S ribosomal protein S14 [K02954]
- DYE50_03660: 30S ribosomal protein S15 [K02956]
- DYE50_09740: 30S ribosomal protein S16 [K02959]
- DYE50_02530: 30S ribosomal protein S17 [K02961]
- rpsR (DYE50_04835): 30S ribosomal protein S18 [K02963]
- rpsS (DYE50_02505): 30S ribosomal protein S19 [K02965]
- rpsT (DYE50_04520): 30S ribosomal protein S20 [K02968]
- DYE50_10740: 30S ribosomal protein S21 [K02970]
- DYE50_02440: 50S ribosomal protein L1 [K02863]
- DYE50_02500: 50S ribosomal protein L2 [K02886]
- DYE50_02485: 50S ribosomal protein L3 [K02906]
- DYE50_02490: 50S ribosomal protein L4 [K02926]
- DYE50_02545: 50S ribosomal protein L5 [K02931]
- DYE50_02560: 50S ribosomal protein L6 [K02933]
- DYE50_04840: 50S ribosomal protein L9 [K02939]
- DYE50_02445: 50S ribosomal protein L10 [K02864]
- rplK (DYE50_02435): 50S ribosomal protein L11 [K02867]
- rplL (DYE50_02450): 50S ribosomal protein L7/L12 [K02935]
- DYE50_02535: 50S ribosomal protein L14 [K02874]
- DYE50_02580: 50S ribosomal protein L15 [K02876]
- DYE50_02520: 50S ribosomal protein L16 [K02878]
- rplQ (DYE50_02610): 50S ribosomal protein L17 [K02879]
- DYE50_02565: 50S ribosomal protein L18 [K02881]
- rplS (DYE50_09760): 50S ribosomal protein L19 [K02884]
- rplT (DYE50_09980): 50S ribosomal protein L20 [K02887]
- rplU (DYE50_09080): 50S ribosomal protein L21 [K02888]
- DYE50_02510: 50S ribosomal protein L22 [K02890]
- DYE50_02495: 50S ribosomal protein L23 [K02892]
- DYE50_02540: 50S ribosomal protein L24 [K02895]
- DYE50_06260: hypothetical protein [K02895]
- DYE50_09140: 50S ribosomal protein L25 [K02897]
- DYE50_09090: 50S ribosomal protein L27 [K02899]
- rpmB (DYE50_10325): 50S ribosomal protein L28 [K02902]
- DYE50_02525: 50S ribosomal protein L29 [K02904]
- DYE50_02575: 50S ribosomal protein L30 [K02907]
- DYE50_05105: 50S ribosomal protein L31 [K02909]
- rpmF (DYE50_05090): 50S ribosomal protein L32 [K02911]
- rpmG (DYE50_02415): 50S ribosomal protein L33 [K02913]
- rpmH (DYE50_00200): 50S ribosomal protein L34 [K02914]
- DYE50_09985: 50S ribosomal protein L35 [K02916]
- rpmJ (DYE50_02590): 50S ribosomal protein L36 [K02919]

This pathway is Ribosome - Treponema ruminis.
KEGG pathway tri03010
Class: Genetic Information Processing > Translation
